A KEGG organism pathway
Organism: Bacillus safensis (Prokaryotes > Bacteria > Bacilli > Bacillus)
Genes are placed on KEGG's reference pathway by orthology. The organism may not use every step.

Reactions
- 2-Oxo-3-hydroxy-4-phosphobutanoate <=> O-Phospho-4-hydroxy-L-threonine. O-Phospho-4-hydroxy-L-threonine + 2-Oxoglutarate <=> 2-Oxo-3-hydroxy-4-phosphobutanoate + L-Glutamate (R05085, EC 2.6.1.52). Catalysed by phosphoserine aminotransferase: BSL056_05030.
- D-Ribose 5-phosphate + D-Glyceraldehyde 3-phosphate + L-Glutamine => Pyridoxal phosphate. D-Ribose 5-phosphate + D-Glyceraldehyde 3-phosphate + L-Glutamine <=> Pyridoxal phosphate + L-Glutamate + 3 H2O + Orthophosphate (R10089, EC 4.3.3.6). Catalysed by pyridoxal 5'-phosphate synthase pdxS subunit: BSL056_00085; pyridoxal 5'-phosphate synthase pdxT subunit: BSL056_00090.
- O-Phospho-4-hydroxy-L-threonine => 4-Hydroxy-L-threonine. O-Phospho-4-hydroxy-L-threonine + H2O <=> 4-Hydroxy-L-threonine + Orthophosphate (R05086, EC 4.2.3.1). Catalysed by threonine synthase: BSL056_16245, BSL056_09765.
- Pyridoxal => Pyridoxal phosphate. ATP + Pyridoxal <=> ADP + Pyridoxal phosphate (R00174, EC 2.7.1.35). Catalysed by pyridoxine kinase: BSL056_18845.
- Pyridoxine => Pyridoxine phosphate. ATP + Pyridoxine <=> ADP + Pyridoxine phosphate (R01909, EC 2.7.1.35). Catalysed by pyridoxine kinase: BSL056_18845.
- Pyridoxamine => Pyridoxamine phosphate. ATP + Pyridoxamine <=> ADP + Pyridoxamine phosphate (R02493, EC 2.7.1.35). Catalysed by pyridoxine kinase: BSL056_18845.

The pathway described above: Vitamin B6 metabolism - Bacillus safensis
KEGG pathway bsaf00750
Class: Metabolism > Metabolism of cofactors and vitamins

Modules complete in this genome
- Pyridoxal phosphate biosynthesis, R5P + glyceraldehyde-3P + glutamine => pyridoxal-P (M00916)
